# Arginine and proline metabolism - Dendrobium catenatum
KEGG pathway dct00330
Organism: Dendrobium catenatum (Eukaryotes > Plants > Monocots > Orchid family)
Derived from the reference map by orthology, which does not show that the pathway is active here.
Class: Metabolism > Amino acid metabolism

[Proline metabolism (module M00972, complete in this genome)]
Step 1: L-Ornithine <=> L-Glutamate 5-semialdehyde. L-Ornithine + 2-Oxoglutarate <=> L-Glutamate 5-semialdehyde + L-Glutamate (R00667, EC 2.6.1.13). Catalysed by ornithine--oxo-acid transaminase: 110110106.
Step 2: L-Glutamate 5-semialdehyde <=> (S)-1-Pyrroline-5-carboxylate. L-Glutamate 5-semialdehyde <=> (S)-1-Pyrroline-5-carboxylate + H2O (R03314). Non-enzymatic.
Step 3: (S)-1-Pyrroline-5-carboxylate <=> L-Proline. L-Proline + NAD+ <=> (S)-1-Pyrroline-5-carboxylate + NADH + H+ (R01248, EC 1.5.1.2). Catalysed by pyrroline-5-carboxylate reductase: 110101145. Alternatively: L-Proline + NADP+ <=> (S)-1-Pyrroline-5-carboxylate + NADPH + H+ (R01251, EC 1.5.1.2). Catalysed by pyrroline-5-carboxylate reductase: 110101145.
Step 4: L-Proline => (S)-1-Pyrroline-5-carboxylate. L-Proline + Quinone <=> (S)-1-Pyrroline-5-carboxylate + Hydroquinone (R01253, EC 1.5.5.2). Catalysed by proline dehydrogenase: 110099759, 110116724.

[Proline biosynthesis, glutamate => proline (module M00015, complete in this genome)]
Step 1: L-Glutamate => L-Glutamyl 5-phosphate. ATP + L-Glutamate <=> ADP + L-Glutamyl 5-phosphate (R00239, EC 2.7.2.11). Catalysed by delta-1-pyrroline-5-carboxylate synthetase: 110102720.
Step 2: L-Glutamyl 5-phosphate => L-Glutamate 5-semialdehyde. L-Glutamate 5-semialdehyde + Orthophosphate + NADP+ <=> L-Glutamyl 5-phosphate + NADPH + H+ (R03313, EC 1.2.1.41). Catalysed by delta-1-pyrroline-5-carboxylate synthetase: 110102720.
Step 3: L-Glutamate 5-semialdehyde <=> (S)-1-Pyrroline-5-carboxylate. L-Glutamate 5-semialdehyde <=> (S)-1-Pyrroline-5-carboxylate + H2O (R03314). Non-enzymatic.
Step 4: (S)-1-Pyrroline-5-carboxylate <=> L-Proline. Reaction R01251 (110101145), as in step 3 of module M00972.

[Polyamine biosynthesis, arginine => agmatine => putrescine => spermidine (module M00133, partly present)]
Step 1: L-Arginine => Agmatine. L-Arginine <=> Agmatine + CO2 (R00566, EC 4.1.1.19). Catalysed by arginine decarboxylase: 110100580, 110106098.
Step 2: Agmatine => Putrescine. Reaction R01157. No gene is listed for this step.
Step 3: New starting compound: S-Adenosyl-L-methionine => S-Adenosylmethioninamine. S-Adenosyl-L-methionine + H+ <=> S-Adenosylmethioninamine + CO2 (R00178, EC 4.1.1.50). Catalysed by S-adenosylmethionine decarboxylase: 110103642, 110098583, 110103073.
Step 4: S-Adenosylmethioninamine + Putrescine => Spermidine. S-Adenosylmethioninamine + Putrescine <=> 5'-Methylthioadenosine + Spermidine (R01920, EC 2.5.1.16). Catalysed by spermidine synthase: 110101652, 110096815.

[Further reactions]
- N4-Acetylaminobutanal => 4-Acetamidobutanoate. N4-Acetylaminobutanal + NAD+ + H2O <=> 4-Acetamidobutanoate + NADH + H+ (R05050, EC 1.2.1.3). Catalysed by aldehyde dehydrogenase (NAD+): 110108951, 110108968, 110093212, 110114830, 110095358, 110104263; aldehyde dehydrogenase family 7 member A1: 110096635.
- L-Glutamate 5-semialdehyde => L-Glutamate. L-Glutamate 5-semialdehyde + NADP+ + H2O <=> L-Glutamate + NADPH + H+ (R13148, EC 1.2.1.88). Catalysed by 1-pyrroline-5-carboxylate dehydrogenase: 110106675.
- L-Arginine => L-Ornithine. L-Arginine + H2O <=> L-Ornithine + Urea (R00551, EC 3.5.3.1). Catalysed by arginase: 110095629.
- L-Arginine => N(omega)-Hydroxyarginine. L-Arginine + Oxygen + NADPH + H+ <=> N(omega)-Hydroxyarginine + NADP+ + H2O (R00558, EC 1.14.13.39). Catalysed by nitric oxide-associated protein 1, plant: 110108324.
- N(omega)-Hydroxyarginine => Nitric oxide. NADPH + 2 N(omega)-Hydroxyarginine + 2 Oxygen + H+ <=> NADP+ + 2 Nitric oxide + 2 L-Citrulline + 2 H2O (R00111, EC 1.14.13.39). Catalysed by nitric oxide-associated protein 1, plant: 110108324.
- 4-Guanidinobutanamide => 4-Guanidinobutanoate. 4-Guanidinobutanamide + H2O <=> 4-Guanidinobutanoate + Ammonia (R03180, EC 3.5.1.4). Catalysed by amidase: 110104322, 110098904, 110098905, 110098906, 110103645, 110104381.
- Agmatine => N-Carbamoylputrescine. Agmatine + H2O <=> N-Carbamoylputrescine + Ammonia (R01416, EC 3.5.3.12). Catalysed by agmatine deiminase: 110101956.
- N-Carbamoylputrescine => Putrescine. N-Carbamoylputrescine + H2O <=> Putrescine + CO2 + Ammonia (R01152, EC 3.5.1.53). Catalysed by N-carbamoylputrescine amidase: 110102695.
- 4-Aminobutyraldehyde => 4-Aminobutanoate. 4-Aminobutyraldehyde + NADP+ + H2O <=> 4-Aminobutanoate + NADPH + H+ (R01986, EC 1.2.1.3). Catalysed by aldehyde dehydrogenase (NAD+): 110108951, 110108968, 110093212, 110114830, 110095358, 110104263; aldehyde dehydrogenase family 7 member A1: 110096635.
- 4-Aminobutyraldehyde => 4-Aminobutanoate. 4-Aminobutyraldehyde + NAD+ + H2O <=> 4-Aminobutanoate + NADH + H+ (R02549, EC 1.2.1.3). Catalysed by aldehyde dehydrogenase (NAD+): 110108951, 110108968, 110093212, 110114830, 110095358, 110104263; aldehyde dehydrogenase family 7 member A1: 110096635.
- Spermidine => 4-Aminobutyraldehyde. Spermidine + Oxygen + H2O <=> 1,3-Diaminopropane + 4-Aminobutyraldehyde + Hydrogen peroxide (R01914, EC 1.5.3.14). Catalysed by polyamine oxidase: 110098417.
- Spermine => Spermidine. Spermine + Oxygen + H2O <=> Spermidine + 3-Aminopropanal + Hydrogen peroxide (R09076, EC 1.5.3.16, 1.5.3.17). Catalysed by spermine oxidase: 110113841, 110115401; polyamine oxidase: 110098417; polyamine oxidase: 110103987, 110101011, 110099374.
- Spermidine => Putrescine. Spermidine + Oxygen + H2O <=> Putrescine + 3-Aminopropanal + Hydrogen peroxide (R09077, EC 1.5.3.17). Catalysed by polyamine oxidase: 110103987, 110101011, 110099374.
- L-Glutamate 5-semialdehyde => L-Glutamate. L-Glutamate 5-semialdehyde + NAD+ + H2O <=> L-Glutamate + NADH + H+ (R00245, EC 1.2.1.88). Catalysed by 1-pyrroline-5-carboxylate dehydrogenase: 110106675.
- (S)-1-Pyrroline-5-carboxylate => L-Glutamate. (S)-1-Pyrroline-5-carboxylate + NAD+ + 2 H2O <=> L-Glutamate + NADH + H+ (R00707, EC 1.2.1.88). Catalysed by 1-pyrroline-5-carboxylate dehydrogenase: 110106675.
- L-Proline => Hydroxyproline. L-Proline + 2-Oxoglutarate + Oxygen <=> Hydroxyproline + Succinate + CO2 (R01252, EC 1.14.11.2). Catalysed by prolyl 4-hydroxylase: 110106924, 110094179, 110091903, 110095533, 110101405, 110096086, 110094342, 110097443.
- L-1-Pyrroline-3-hydroxy-5-carboxylate => Hydroxyproline. Hydroxyproline + NAD+ <=> L-1-Pyrroline-3-hydroxy-5-carboxylate + NADH + H+ (R03291, EC 1.5.1.2). Catalysed by pyrroline-5-carboxylate reductase: 110101145.
- L-1-Pyrroline-3-hydroxy-5-carboxylate => Hydroxyproline. Hydroxyproline + NADP+ <=> L-1-Pyrroline-3-hydroxy-5-carboxylate + NADPH + H+ (R03293, EC 1.5.1.2). Catalysed by pyrroline-5-carboxylate reductase: 110101145.
- L-4-Hydroxyglutamate semialdehyde => L-erythro-4-Hydroxyglutamate. L-erythro-4-Hydroxyglutamate + NADH + H+ <=> L-4-Hydroxyglutamate semialdehyde + NAD+ + H2O (R05051, EC 1.2.1.88). Catalysed by 1-pyrroline-5-carboxylate dehydrogenase: 110106675.
- L-erythro-4-Hydroxyglutamate => (4R)-4-Hydroxy-2-oxoglutarate. L-erythro-4-Hydroxyglutamate + 2-Oxoglutarate <=> (4R)-4-Hydroxy-2-oxoglutarate + L-Glutamate (R05052, EC 2.6.1.1). Catalysed by aspartate aminotransferase, chloroplastic: 110105555; aspartate aminotransferase, cytoplasmic: 110109088; aspartate aminotransferase, mitochondrial: 110096935.
- L-1-Pyrroline-3-hydroxy-5-carboxylate => L-erythro-4-Hydroxyglutamate. L-1-Pyrroline-3-hydroxy-5-carboxylate + NAD+ + 2 H2O <=> L-erythro-4-Hydroxyglutamate + NADH + H+ (R04444, EC 1.2.1.88). Catalysed by 1-pyrroline-5-carboxylate dehydrogenase: 110106675.
- L-1-Pyrroline-3-hydroxy-5-carboxylate => L-erythro-4-Hydroxyglutamate. L-1-Pyrroline-3-hydroxy-5-carboxylate + NADP+ + 2 H2O <=> L-erythro-4-Hydroxyglutamate + NADPH + H+ (R04445, EC 1.2.1.88). Catalysed by 1-pyrroline-5-carboxylate dehydrogenase: 110106675.
- Peptide => L-Proline. Peptide + H2O <=> L-Proline + Peptide (R00135, EC 3.4.11.5). Catalysed by proline iminopeptidase: 110104226.

[Modules complete in this genome]
- Proline biosynthesis, glutamate => proline (M00015)
- Proline degradation, proline => glutamate (M00970)
- Proline metabolism (M00972)
